Mismatch repair - Kingella kingae
KEGG pathway kki03430
Organism: Kingella kingae (Prokaryotes > Bacteria > Betaproteobacteria > Kingella)
The steps and any description are KEGG's general ones. This genome's genes are matched to them by orthology.
Only part of this genome's gene assignments is listed here.
Class: Genetic Information Processing > Replication and repair

DNA mismatch repair (MMR) is a highly conserved biological pathway that plays a key role in maintaining genomic stability. MMR corrects DNA mismatches generated during DNA replication, thereby preventing mutations from becoming permanent in dividing cells. MMR also suppresses homologous recombination and was recently shown to play a role in DNA damage signaling. Defects in MMR are associated with genome-wide instability, predisposition to certain types of cancer including HNPCC, resistance to certain chemotherapeutic agents, and abnormalities in meiosis and sterility in mammalian systems. The Escherichia coli MMR pathway has been extensively studied and is well characterized. In E. coli, the mismatch-activated MutS-MutL-ATP complex licenses MutH to incise the nearest unmethylated GATC sequence. UvrD and an exonuclease generate a gap. This gap is filled by pol III and DNA ligase. The GATC sites are then methylated by Dam. Several human MMR proteins have been identified based on their homology to E. coli MMR proteins. These include human homologs of MutS and MutL. Although E. coli MutS and MutL proteins are homodimers, human MutS and MutL homologs are heterodimers. The role of hemimethylated dGATC sites as a signal for strand discrimination is not conserved from E. coli to human. Human MMR is presumed to be nick-directed in vivo, and is thought to discriminate daughter and template strands using a strand-specific nick.

## Genes
* ligA (KKKWG1_1012): DNA ligase [K01972; EC 6.5.1.2]
* dnaE (KKKWG1_0017): DNA polymerase III subunit alpha [K02337; EC 2.7.7.7]
* dnaN (KKKWG1_0129): DNA polymerase III, beta subunit [K02338; EC 2.7.7.7]
* holA (KKKWG1_1360): DNA polymerase III subunit delta [K02340; EC 2.7.7.7]
* holB (KKKWG1_2010): DNA-directed DNA polymerase III subunit delta [K02341; EC 2.7.7.7]
* dnaQ (KKKWG1_0419): DNA polymerase III subunit epsilon [K02342; EC 2.7.7.7]
* KKKWG1_0656: DNA polymerase III subunit [K02342; EC 2.7.7.7]
* dnaX (KKKWG1_0490): DNA polymerase III, gamma/tau subunit DnaX [K02343; EC 2.7.7.7]
* ssb (KKKWG1_0947): single-strand DNA-binding protein [K03111]
* ssb (KKKWG1_1633): single-strand DNA-binding protein [K03111]
* ssb (KKKWG1_2067): single-strand DNA-binding protein [K03111]
* mutS (KKKWG1_0234): DNA mismatch repair protein MutS [K03555]
* mutL (KKKWG1_1107): DNA mismatch repair protein MutL [K03572]
* xseA (KKKWG1_0505): Exodeoxyribonuclease 7 large subunit [K03601; EC 3.1.11.6]
* xseB (KKKWG1_0270): Exodeoxyribonuclease 7 small subunit [K03602; EC 3.1.11.6]
* uvrD (KKKWG1_0689): DNA helicase II [K03657; EC 5.6.2.4]
* KKKWG1_1455: Prophage PSPPH02, adenine modification methytransferase [K06223; EC 2.1.1.72]
* KKKWG1_1675: Prophage PSPPH02, adenine modification methytransferase (fragment) [K06223; EC 2.1.1.72]
* KKKWG1_1676: Putative phage associated type II DNA-methyltransferase (fragment) [K06223; EC 2.1.1.72]
* dam (KKKWG1_1776): DNA adenine methylase [K06223; EC 2.1.1.72]
* recJ (KKKWG1_0070): single-stranded-DNA-specific exonuclease [K07462; EC 3.1.-.-]
